One subsystem of EMBL GEMs Piscicoccus intestinalis NBRC 104926, a genome-scale metabolic model of Piscicoccus intestinalis NBRC 104926: 40 reactions and 33 genes.
The model file names no subsystems; reactions are grouped by the subsystem or pathway that their identifiers have in BiGG, VMH, KEGG or MetaCyc, so a group may be only a fragment of its pathway.

1. Acetylornithine deacetylase, EC 3.5.1.16
   N2-Acetyl-L-ornithine + H2O => Acetate + Ornithine  (cytosol)
   Genes: WP_068430330.1 or WP_084343788.1

2. Ornithine carbamoyltransferase, EC 2.1.3.3
   Carbamoyl phosphate + Ornithine <=> L-Citrulline + H+ + Phosphate  (cytosol)
   Genes: WP_068433946.1

3. Argininosuccinate synthase, EC 6.3.4.5
   L-Aspartate + ATP + L-Citrulline => AMP + N(omega)-(L-Arginino)succinate + H+ + Diphosphate  (cytosol)
   Genes: WP_068432358.1

4. Argininosuccinate lyase, EC 4.3.2.1
   N(omega)-(L-Arginino)succinate <=> L-Arginine + Fumarate  (cytosol)
   Genes: WP_068432358.1 or WP_084343756.1

5. Arginine decarboxylase, EC 4.1.1.19
   L-Arginine + H+ => Agmatine + CO2  (cytosol)
   Genes: WP_068426337.1

6. Agmatinase, EC 3.5.3.11
   Agmatine + H2O => Putrescine + Urea  (cytosol)

7. Putrescine Transaminase, EC 2.6.1.82
   2-Oxoglutarate + Putrescine => 4-Aminobutanal + L-Glutamate  (cytosol)

8. Aminobutyraldehyde dehydrogenase, EC 1.2.1.3
   4-Aminobutanal + H2O + NAD+ => 4-Aminobutanoate + 2 H+ + NADH  (cytosol)
   Genes: WP_084343558.1

9. 4-aminobutyrate transaminase, EC 2.6.1.19
   4-Aminobutanoate + 2-Oxoglutarate => L-Glutamate + Succinic semialdehyde  (cytosol)
   Genes: WP_068426671.1 or WP_068433679.1

10. N-acetylglutamate synthase, EC 2.3.1.1
   Acetyl-CoA + L-Glutamate => N-Acetyl-L-glutamate + CoA + H+  (cytosol)
   Genes: WP_068433411.1 or WP_084343249.1

11. Acetylglutamate kinase, EC 2.7.2.8
   N-Acetyl-L-glutamate + ATP => N-Acetyl-L-glutamyl 5-phosphate + ADP  (cytosol)
   Genes: WP_068433409.1

12. N-acetyl-g-glutamyl-phosphate reductase, EC 1.2.1.38
   N-Acetyl-L-glutamate 5-semialdehyde + NADP+ + Phosphate <=> N-Acetyl-L-glutamyl 5-phosphate + H+ + NADPH  (cytosol)
   Genes: WP_068433413.1

13. Acetylornithine transaminase, EC 2.6.1.11
   N2-Acetyl-L-ornithine + 2-Oxoglutarate <=> N-Acetyl-L-glutamate 5-semialdehyde + L-Glutamate  (cytosol)
   Genes: WP_068433407.1

14. N-acetylornithine deacetylase
   N-Acetyl-L-glutamate 5-semialdehyde + H2O => Acetate + L-Glutamate 5-semialdehyde  (cytosol)
   Genes: WP_068430330.1 or WP_084343788.1

15. L-glutamate 5-semialdehyde dehydratase (spontaneous)
   L-Glutamate 5-semialdehyde => 1-Pyrroline-5-carboxylate + H+ + H2O  (cytosol)
   Genes: none (spontaneous)

16. 1-pyrroline-5-carboxylate dehydrogenase, EC 1.5.1.12
   1-Pyrroline-5-carboxylate + 2 H2O + NAD+ => L-Glutamate + H+ + NADH  (cytosol)
   Genes: WP_068425990.1

17. Glutamate 5-kinase, EC 2.7.2.11
   ATP + L-Glutamate => ADP + L-Glutamate 5-phosphate  (cytosol)
   Genes: WP_084343597.1

18. Glutamate-5-semialdehyde dehydrogenase, EC 1.2.1.41
   L-Glutamate 5-phosphate + H+ + NADPH => L-Glutamate 5-semialdehyde + NADP+ + Phosphate  (cytosol)
   Genes: WP_068431686.1

19. Glutamate 5 semialdehyde dehydrogenase, EC 1.2.1.41
   L-Glutamate 5-phosphate + H+ + NADH => L-Glutamate 5-semialdehyde + NAD+ + Phosphate  (cytosol)
   Genes: WP_068431686.1

20. 2-keto-4-methylthiobutyrate transamination, EC 2.6.1.5, 2.6.1.57
   L-Glutamate + 2-keto-4-methylthiobutyrate => 2-Oxoglutarate + L-Methionine  (cytosol)
   Genes: WP_068431658.1 or WP_068432564.1

21. Ornithine transaminase, EC 2.6.1.13
   2-Oxoglutarate + Ornithine => L-Glutamate + L-Glutamate 5-semialdehyde  (cytosol)
   Genes: WP_084343271.1

22. Pyrroline-5-carboxylate reductase, EC 1.5.1.2
   1-Pyrroline-5-carboxylate + 2 H+ + NADPH => NADP+ + L-Proline  (cytosol)
   Genes: WP_068432866.1

23. Proline dehydrogenase, EC 1.5.99.8
   FAD + L-Proline => 1-Pyrroline-5-carboxylate + FADH2 + H+  (cytosol)
   Genes: WP_068425990.1 or WP_084343332.1

24. Pyrroline-5-carboxylate reductase(nadh), EC 1.5.99.8
   1-Pyrroline-5-carboxylate + 2 H+ + NADH => NAD+ + L-Proline  (cytosol)
   Genes: WP_068432866.1

25. Gamma-hydroxybutyrate dehydrogenase (NADH), EC 1.1.1.61
   H+ + NADH + Succinic semialdehyde <=> Gamma-hydroxybutyrate + NAD+  (cytosol)
   Genes: WP_068424980.1

26. Succinate-semialdehyde dehydrogenase (NAD), EC 1.2.1.24
   H2O + NAD+ + Succinic semialdehyde => 2 H+ + NADH + Succinate  (cytosol)
   Genes: WP_068426817.1 or WP_068432179.1 or (WP_068432179.1 and WP_084343750.1)

27. Succinate-semialdehyde dehydrogenase (NADP), EC 1.2.1.79
   H2O + NADP+ + Succinic semialdehyde => 2 H+ + NADPH + Succinate  (cytosol)
   Genes: WP_068426817.1 or WP_068432179.1 or WP_084343750.1 or (WP_068432179.1 and WP_084343750.1)

28. Spermidine synthase, EC 2.5.1.16
   S-Adenosylmethioninamine + Putrescine => 5-Methylthioadenosine + H+ + Spermidine  (cytosol)

29. 5  methylthioadenosine phosphorylase, EC 2.4.2.28
   5-Methylthioadenosine + Phosphate => Adenine + 5-Methylthio-5-deoxy-D-ribose 1-phosphate  (cytosol)
   Genes: WP_068434203.1

30. 5-methylthioribose-1-phosphate isomerase, EC 5.3.1.23
   5-Methylthio-5-deoxy-D-ribose 1-phosphate <=> 5-Methylthio-5-deoxy-D-ribulose 1-phosphate  (cytosol)
   Genes: WP_068430239.1

31. 5-Methylthio-5-deoxy-D-ribulose 1-phosphate dehydratase, EC 4.2.1.109
   5-Methylthio-5-deoxy-D-ribulose 1-phosphate => H2O + 2,3-diketo-5-methylthio-1-phosphopentane  (cytosol)

32. 2,3-diketo-5-methylthio-1-phosphopentane degradation reaction
   3 H2O + 2 NAD+ + 2,3-diketo-5-methylthio-1-phosphopentane => Formate + 4 H+ + 2 NADH + Phosphate + 2-keto-4-methylthiobutyrate  (cytosol)

33. L Arginine pyruvate transaminase, EC 2.6.1.84
   L-Arginine + Pyruvate <=> L-Alanine + 2-Oxoarginine  (cytosol)

34. Oxoarginine decarboxylase, EC 4.1.1.75
   H+ + 2-Oxoarginine => CO2 + 4-Guanidinobutanal  (cytosol)

35. 4 Guanidinobutanoate, EC 1.2.1.54
   H2O + NAD+ + 4-Guanidinobutanal => 2 H+ + NADH + 4 Guanidinobutanoate  (cytosol)
   Genes: WP_084343558.1

36. 4-Guanidinobutanoate amidinohydrolase, EC 3.5.3.7
   H2O + 4 Guanidinobutanoate => 4-Aminobutanoate + Urea  (cytosol)
   Genes: WP_068431108.1

37. Ornithine cyclodeaminase, EC 4.3.1.12
   Ornithine => Ammonium + L-Proline  (cytosol)
   Genes: WP_068427532.1

38. Adenosylmethionine decarboxylase, EC 4.1.1.50
   S-Adenosyl-L-methionine + H+ => S-Adenosylmethioninamine + CO2  (cytosol)

39. Aminopeptidase (pro-gly)
   H2O + L-Prolinylglycine => Glycine + L-Proline  (cytosol)
   Genes: WP_084343896.1

40. Carbamoyl-phosphate synthase (glutamine-hydrolysing), EC 6.3.5.5
   2 ATP + L-Glutamine + H2O + Bicarbonate => 2 ADP + Carbamoyl phosphate + L-Glutamate + 2 H+ + Phosphate  (cytosol)
   Genes: WP_068430441.1 or WP_068430480.1

Genes: WP_068426671.1, WP_068433679.1, WP_084343558.1, WP_068433409.1, WP_068433411.1, WP_084343249.1, WP_068430330.1, WP_084343788.1, WP_068433407.1, WP_068433413.1, WP_084343896.1, WP_068426337.1, WP_068432358.1, WP_084343756.1, WP_068430441.1, WP_068430480.1, WP_068431686.1, WP_068424980.1, WP_084343597.1, WP_068431108.1, WP_068434203.1, WP_068430239.1, WP_068433946.1, WP_068427532.1, WP_084343271.1, WP_068425990.1, WP_068432866.1, WP_084343332.1, WP_068426817.1, WP_068432179.1, WP_084343750.1, WP_068431658.1, WP_068432564.1

Subsystem: Arginine and proline metabolism